Organism: Pseudomonas kielensis. Proteins placed by automatic annotation (unreviewed entries).

Sub-pathway: D-alanine from L-alanine
Step 1 of 1: alanine racemase (EC 5.1.1.1). Genes: alr (H7995_12395, A0A7X1GDR0)
  L-alanine = D-alanine [RHEA:20249]

Pathway: D-alanine biosynthesis (amino-acid biosynthesis) in Pseudomonas kielensis.
